One subsystem of EMBL GEMs Bordetella petrii DSM 12804, a genome-scale metabolic model of Bordetella petrii DSM 12804: 15 reactions and 17 genes.
The model file names no subsystems; reactions are grouped by the subsystem or pathway that their identifiers have in BiGG, VMH, KEGG or MetaCyc, so a group may be only a fragment of its pathway.

reaction | equation | compartment | EC | gene rule | PMID
N-Formyl-L-glutamate amidohydrolase | H2O + N-Formyl-L-glutamate -> Formate + L-Glutamate + 2 H+ | cytosol | 3.5.1.68 | WP_012250593.1 | -
Histidinol-phosphate transaminase | L-Glutamate + 3-(Imidazol-4-yl)-2-oxopropyl phosphate -> 2-Oxoglutarate + L-Histidinol phosphate | cytosol | 2.6.1.9 | WP_012247165.1 or WP_012248942.1 | -
Histidinol-phosphatase | H2O + L-Histidinol phosphate -> L-Histidinol + Phosphate | cytosol | 3.1.3.15 | WP_012247793.1 or WP_012250304.1 | -
Histidinol dehydrogenase | H2O + L-Histidinol + 2 NAD+ -> 3 H+ + L-Histidine + 2 NADH | cytosol | 1.1.1.23 | WP_012247166.1 | -
Histidase r | L-Histidine -> Ammonium + Urocanate | cytosol | 4.3.1.3 | WP_012250250.1 | -
Urocanase | H2O + Urocanate -> 4-Imidazolone-5-propanoate | cytosol | 4.2.1.49 | - | -
Imidazolonepropionase | H2O + 4-Imidazolone-5-propanoate -> H+ + N-Formimidoyl-L-glutamate | cytosol | 3.5.2.7 | WP_012247129.1 | -
Formimidoylglutamase | H+ + H2O + N-Formimidoyl-L-glutamate -> L-Glutamate + Formamide | cytosol | 3.5.3.8 | WP_012249403.1 | -
Phosphoribosylpyrophosphate synthetase | ATP + Alpha-D-Ribose 5-phosphate <-> AMP + H+ + 5-Phospho-alpha-D-ribose 1-diphosphate | cytosol | 2.7.6.1 | WP_020926330.1 | -
ATP phosphoribosyltransferase | ATP + 5-Phospho-alpha-D-ribose 1-diphosphate -> Diphosphate + 1-(5-Phosphoribosyl)-ATP | cytosol | 2.4.2.17 | WP_012247167.1 | -
Phosphoribosyl-ATP pyrophosphatase | H2O + 1-(5-Phosphoribosyl)-ATP -> H+ + Diphosphate + 1-(5-Phosphoribosyl)-AMP | cytosol | 3.6.1.31 | WP_012247159.1 | -
Phosphoribosyl-AMP cyclohydrolase | H2O + 1-(5-Phosphoribosyl)-AMP -> 1-(5-Phosphoribosyl)-5-[(5-phosphoribosylamino)methylideneamino]imidazole-4-carboxamide | cytosol | 3.5.4.19 | WP_012247160.1 | -
1-(5-phosphoribosyl)-5-[(5-phosphoribosylamino)methylideneamino)imidazole-4-carboxamide isomerase | 1-(5-Phosphoribosyl)-5-[(5-phosphoribosylamino)methylideneamino]imidazole-4-carboxamide <-> 5-[(5-phospho-1-deoxyribulos-1-ylamino)methylideneamino]-1-(5-phosphoribosyl)imidazole-4-carboxamide | cytosol | 5.3.1.16 | WP_012247162.1 | -
Imidazole-glycerol-3-phosphate synthase | L-Glutamine + 5-[(5-phospho-1-deoxyribulos-1-ylamino)methylideneamino]-1-(5-phosphoribosyl)imidazole-4-carboxamide -> 5-Amino-1-(5-Phospho-D-ribosyl)imidazole-4-carboxamide + D-erythro-1-(Imidazol-4-yl)glycerol 3-phosphate + L-Glutamate + H+ | cytosol | 4.1.3.- | WP_012247161.1 and WP_012247163.1 | -
Imidazoleglycerol-phosphate dehydratase | D-erythro-1-(Imidazol-4-yl)glycerol 3-phosphate -> H2O + 3-(Imidazol-4-yl)-2-oxopropyl phosphate | cytosol | 4.2.1.19 | WP_012247164.1 | -

Subsystem: Histidine metabolism